# Aminoacyl-tRNA biosynthesis - Pseudomonas silesiensis
KEGG pathway psil00970
Organism: Pseudomonas silesiensis (Prokaryotes > Bacteria > other Gammaproteobacteria > Pseudomonas)
The steps and any description are KEGG's general ones. This genome's genes are matched to them by orthology.
Class: Genetic Information Processing > Translation

[Reactions]
* L-Tyrosine => L-Tyrosyl-tRNA(Tyr). ATP + L-Tyrosine + tRNA(Tyr) <=> AMP + Diphosphate + L-Tyrosyl-tRNA(Tyr) (R02918, EC 6.1.1.1). Catalysed by tyrosyl-tRNA synthetase: PMA3_27380.
* L-Alanine => L-Alanyl-tRNA. ATP + L-Alanine + tRNA(Ala) <=> AMP + Diphosphate + L-Alanyl-tRNA (R03038, EC 6.1.1.7). Catalysed by alanyl-tRNA synthetase: PMA3_05665.
* L-Arginine => L-Arginyl-tRNA(Arg). ATP + L-Arginine + tRNA(Arg) <=> AMP + Diphosphate + L-Arginyl-tRNA(Arg) (R03646, EC 6.1.1.19). Catalysed by arginyl-tRNA synthetase: PMA3_01450.
* L-Asparaginyl-tRNA(Asn) => L-Aspartyl-tRNA(Asn). L-Asparaginyl-tRNA(Asn) + L-Glutamate + Orthophosphate + ADP <=> L-Aspartyl-tRNA(Asn) + L-Glutamine + ATP + H2O (R04212, EC 6.3.5.6). Catalysed by aspartyl-tRNA(Asn)/glutamyl-tRNA(Gln) amidotransferase subunit A: PMA3_12620, PMA3_14000, PMA3_14665, PMA3_25195; aspartyl-tRNA(Asn)/glutamyl-tRNA(Gln) amidotransferase subunit B: gatB (PMA3_25200); aspartyl-tRNA(Asn)/glutamyl-tRNA(Gln) amidotransferase subunit C: PMA3_25190.
* L-Cysteine => L-Cysteinyl-tRNA(Cys). ATP + L-Cysteine + tRNA(Cys) <=> AMP + Diphosphate + L-Cysteinyl-tRNA(Cys) (R03650, EC 6.1.1.16). Catalysed by cysteinyl-tRNA synthetase: PMA3_19795.
* L-Glutamine => Glutaminyl-tRNA. ATP + L-Glutamine + tRNA(Gln) <=> AMP + Diphosphate + Glutaminyl-tRNA (R03652, EC 6.1.1.18). Catalysed by glutaminyl-tRNA synthetase: PMA3_19800.
* Glutaminyl-tRNA => L-Glutamyl-tRNA(Gln). Glutaminyl-tRNA + L-Glutamate + Orthophosphate + ADP <=> L-Glutamyl-tRNA(Gln) + L-Glutamine + ATP + H2O (R03905, EC 6.3.5.7). Catalysed by aspartyl-tRNA(Asn)/glutamyl-tRNA(Gln) amidotransferase subunit A: PMA3_12620, PMA3_14000, PMA3_14665, PMA3_25195; aspartyl-tRNA(Asn)/glutamyl-tRNA(Gln) amidotransferase subunit B: gatB; aspartyl-tRNA(Asn)/glutamyl-tRNA(Gln) amidotransferase subunit C: PMA3_25190.
* Glycine => Glycyl-tRNA(Gly). ATP + Glycine + tRNA(Gly) <=> AMP + Diphosphate + Glycyl-tRNA(Gly) (R03654, EC 6.1.1.14). Catalysed by glycyl-tRNA synthetase alpha chain: PMA3_30115; glycyl-tRNA synthetase beta chain: PMA3_30110.
* L-Histidine => L-Histidyl-tRNA(His). ATP + L-Histidine + tRNA(His) <=> AMP + Diphosphate + L-Histidyl-tRNA(His) (R03655, EC 6.1.1.21). Catalysed by histidyl-tRNA synthetase: PMA3_24190.
* L-Isoleucine => L-Isoleucyl-tRNA(Ile). ATP + L-Isoleucine + tRNA(Ile) <=> AMP + Diphosphate + L-Isoleucyl-tRNA(Ile) (R03656, EC 6.1.1.5). Catalysed by isoleucyl-tRNA synthetase: PMA3_03210.
* L-Leucine => L-Leucyl-tRNA. ATP + L-Leucine + tRNA(Leu) <=> AMP + Diphosphate + L-Leucyl-tRNA (R03657, EC 6.1.1.4). Catalysed by leucyl-tRNA synthetase: leuS (PMA3_02680), leuS (PMA3_19650).
* L-Lysine => L-Lysyl-tRNA. ATP + L-Lysine + tRNA(Lys) <=> AMP + Diphosphate + L-Lysyl-tRNA (R03658, EC 6.1.1.6). Catalysed by lysyl-tRNA synthetase, class II: PMA3_04610.
* L-Methionine => L-Methionyl-tRNA. ATP + L-Methionine + tRNA(Met) <=> AMP + Diphosphate + L-Methionyl-tRNA (R03659, EC 6.1.1.10). Catalysed by methionyl-tRNA synthetase: metG (PMA3_23680).
* L-Methionyl-tRNA + 10-Formyltetrahydrofolate <=> Tetrahydrofolate + N-Formylmethionyl-tRNA (R03940, EC 2.1.2.9). Catalysed by methionyl-tRNA formyltransferase: fmt (PMA3_30145), PMA3_24495.
* L-Phenylalanine => L-Phenylalanyl-tRNA(Phe). ATP + L-Phenylalanine + tRNA(Phe) <=> AMP + Diphosphate + L-Phenylalanyl-tRNA(Phe) (R03660, EC 6.1.1.20). Catalysed by phenylalanyl-tRNA synthetase alpha chain: PMA3_09365, PMA3_11195; phenylalanyl-tRNA synthetase beta chain: PMA3_09370.
* L-Proline => L-Prolyl-tRNA(Pro). ATP + L-Proline + tRNA(Pro) <=> AMP + Diphosphate + L-Prolyl-tRNA(Pro) (R03661, EC 6.1.1.15). Catalysed by prolyl-tRNA synthetase: PMA3_05110.
* L-Serine => L-Seryl-tRNA(Ser). ATP + L-Serine + tRNA(Ser) <=> AMP + Diphosphate + L-Seryl-tRNA(Ser) (R03662, EC 6.1.1.11). Catalysed by seryl-tRNA synthetase: PMA3_19540.
* L-Threonine => L-Threonyl-tRNA(Thr). ATP + L-Threonine + tRNA(Thr) <=> AMP + Diphosphate + L-Threonyl-tRNA(Thr) (R03663, EC 6.1.1.3). Catalysed by threonyl-tRNA synthetase: PMA3_09345, PMA3_29885.
* L-Tryptophan => L-Tryptophanyl-tRNA(Trp). ATP + L-Tryptophan + tRNA(Trp) <=> AMP + Diphosphate + L-Tryptophanyl-tRNA(Trp) (R03664, EC 6.1.1.2). Catalysed by tryptophanyl-tRNA synthetase: PMA3_03985.
* L-Valine => L-Valyl-tRNA(Val). ATP + L-Valine + tRNA(Val) <=> AMP + Diphosphate + L-Valyl-tRNA(Val) (R03665, EC 6.1.1.9). Catalysed by valyl-tRNA synthetase: PMA3_04330.
* L-Aspartate => L-Aspartyl-tRNA(Asp). tRNA(Asp) + L-Aspartate + ATP <=> L-Aspartyl-tRNA(Asp) + Diphosphate + AMP (R05577, EC 6.1.1.12). Catalysed by aspartyl-tRNA synthetase: PMA3_23260.
* L-Glutamate => L-Glutamyl-tRNA(Glu). tRNA(Glu) + L-Glutamate + ATP <=> L-Glutamyl-tRNA(Glu) + Diphosphate + AMP (R05578, EC 6.1.1.17). Catalysed by glutamyl-tRNA synthetase: PMA3_08905.
* L-Serine => L-Seryl-tRNA(Sec). ATP + L-Serine + tRNA(Sec) <=> AMP + Diphosphate + L-Seryl-tRNA(Sec) (R08218, EC 6.1.1.11). Catalysed by seryl-tRNA synthetase: PMA3_19540.
* L-Seryl-tRNA(Sec) => L-Selenocysteinyl-tRNA(Sec). L-Seryl-tRNA(Sec) + Selenophosphoric acid <=> L-Selenocysteinyl-tRNA(Sec) + Orthophosphate (R08219, EC 2.9.1.1). Catalysed by L-seryl-tRNA(Ser) seleniumtransferase: PMA3_13865.

[Other genes on the map]
* PMA3_03615: tRNA-Ala [K14218]
* PMA3_08910: tRNA-Ala [K14218]
* PMA3_08920: tRNA-Ala [K14218]
* PMA3_27365: tRNA-Ala [K14218]
* PMA3_07425: tRNA-Ala [K14218]
* PMA3_05730: tRNA-Ala [K14218]
* PMA3_25895: tRNA-Ala [K14218]
* PMA3_00530: tRNA-Arg [K14219]
* PMA3_05715: tRNA-Arg [K14219]
* PMA3_05690: tRNA-Arg [K14219]
* PMA3_05685: tRNA-Arg [K14219]
* PMA3_08115: tRNA-Arg [K14219]
* PMA3_03305: tRNA-Asn [K14220]
* PMA3_08880: tRNA-Asn [K14220]
* PMA3_06960: tRNA-Asp [K14221]
* PMA3_06970: tRNA-Asp [K14221]
* PMA3_09090: tRNA-Asp [K14221]
* PMA3_09095: tRNA-Asp [K14221]
* PMA3_16125: tRNA-Cys [K14222]
* PMA3_03740: tRNA-Gln [K14223]
* PMA3_09540: tRNA-Gln [K14223]
* PMA3_06080: tRNA-Glu [K14224]
* PMA3_08915: tRNA-Glu [K14224]
* PMA3_08925: tRNA-Glu [K14224]
* PMA3_06070: tRNA-Glu [K14224]
* PMA3_22650: tRNA-Gly [K14225]
* PMA3_12425: tRNA-Gly [K14225]
* PMA3_06085: tRNA-Gly [K14225]
* PMA3_06075: tRNA-Gly [K14225]
* PMA3_27330: tRNA-Gly [K14225]
* PMA3_08120: tRNA-His [K14226]
* PMA3_03610: tRNA-Ile [K14227]
* PMA3_07420: tRNA-Ile [K14227]
* PMA3_25900: tRNA-Ile [K14227]
* PMA3_27370: tRNA-Ile [K14227]
* PMA3_05725: tRNA-Ile [K14227]
* PMA3_08125: tRNA-Leu [K14228]
* PMA3_24305: tRNA-Leu [K14228]
* PMA3_02110: tRNA-Leu [K14228]
* PMA3_16120: tRNA-Leu [K14228]
* PMA3_25490: tRNA-Leu [K14228]
* PMA3_02105: tRNA-Leu [K14228]
* PMA3_03315: tRNA-Lys [K14229]
* PMA3_23190: tRNA-Lys [K14229]
* PMA3_05085: tRNA-Met [K14230]
* PMA3_27630: tRNA-Met [K14230]
* PMA3_25485: tRNA-Met [K14230]
* PMA3_05095: tRNA-Met [K14230]
* PMA3_03710: tRNA-Met [K14230]
* PMA3_05090: tRNA-Met [K14230]
* PMA3_01055: tRNA-Phe [K14231]
* PMA3_20585: tRNA-Phe [K14231]
* PMA3_03310: tRNA-Pro [K14232]
* PMA3_03320: tRNA-Pro [K14232]
* PMA3_09385: tRNA-Pro [K14232]
* PMA3_05680: tRNA-Ser [K14233]
* PMA3_22460: tRNA-Ser [K14233]
* PMA3_11970: tRNA-Ser [K14233]
* PMA3_20660: tRNA-Ser [K14233]
* PMA3_27325: tRNA-Thr [K14234]
* PMA3_25445: tRNA-Thr [K14234]
* PMA3_00980: tRNA-Thr [K14234]
* PMA3_27320: tRNA-Trp [K14235]
* PMA3_27335: tRNA-Tyr [K14236]
* PMA3_06955: tRNA-Val [K14237]
* PMA3_09085: tRNA-Val [K14237]
* PMA3_09185: tRNA-Val [K14237]
* PMA3_06965: tRNA-Val [K14237]
* PMA3_09215: tRNA-Val [K14237]
* PMA3_13875: tRNA-Sec [K14238]
